Organism: Paxillus rubicundulus Ve08.2h10. Proteins placed by automatic annotation (unreviewed entries).

Member: glutathione gamma-glutamate hydrolase (EC 3.4.19.13); gamma-glutamyltransferase (EC 2.3.2.2). Genes: PAXRUDRAFT_31286 (A0A0D0E2J1)
  glutathione + H2O = L-cysteinylglycine + L-glutamate [RHEA:28807]
  an S-substituted glutathione + H2O = an S-substituted L-cysteinylglycine + L-glutamate [RHEA:59468]
  an N-terminal (5-L-glutamyl)-[peptide] + an alpha-amino acid = 5-L-glutamyl amino acid + an N-terminal L-alpha-aminoacyl-[peptide] [RHEA:23904]

Pathway: glutathione metabolism (sulfur metabolism) in Paxillus rubicundulus Ve08.2h10.
